Organism: Elaeis guineensis
Source: MapMan bin assignment (PLAZA 5.0)

Genes assigned to this bin (1):
- p5.00_sc00291_p0004

MapMan bin: RNA processing > organelle machinery > RNA modification > tRNA modification > GTPase (TrmE)
Identifier: 16.11.3.1.2
Parent bin: RNA processing > organelle machinery > RNA modification > tRNA modification
